A KEGG organism pathway
Organism: Ectopseudomonas oleovorans (Prokaryotes > Bacteria > other Gammaproteobacteria > Ectopseudomonas)
Projected from a reference pathway through KEGG orthologs, so not all of it need apply to this organism.

## Reactions
- 2-Furoate => 2-Furoyl-CoA. ATP + 2-Furoate + CoA <=> AMP + Diphosphate + 2-Furoyl-CoA (R02986, EC 6.2.1.31). Catalysed by 2-furoate---CoA ligase: hmfD (BN5_2301).
- 2-Furoyl-CoA => S-(5-Hydroxy-2-furoyl)-CoA. 2-Furoyl-CoA + Acceptor + H2O <=> S-(5-Hydroxy-2-furoyl)-CoA + Reduced acceptor (R02987, EC 1.3.99.8). Catalysed by 2-furoyl-CoA dehydrogenase large subunit: hmfA (BN5_2298); 2-furoyl-CoA dehydrogenase FAD binding subunit: hmfB (BN5_2299); 2-furoyl-CoA dehydrogenase 2Fe-2S iron sulfur subunit: hmfC (BN5_2300).
- 2-Oxoglutaryl-CoA => 2-Oxoglutarate. 2-Oxoglutaryl-CoA + H2O <=> 2-Oxoglutarate + CoA (R10210). Catalysed by 2-oxoglutaroyl-CoA hydrolase: hmfE (BN5_2302).

The pathway described above: Furfural degradation - Ectopseudomonas oleovorans
KEGG pathway ppse00365
Class: Metabolism > Xenobiotics biodegradation and metabolism
